L-homocysteine biosynthesis in Humibacter ginsenosidimutans

Class: Amino-acid biosynthesis. Proteins placed by automatic annotation (unreviewed entries).

Sub-pathway: L-homocysteine from S-adenosyl-L-homocysteine
Step 1 of 1: adenosylhomocysteinase (EC 3.13.2.1). Genes: ahcY (FPZ11_18430, A0A5B8M8D2)
  S-adenosyl-L-homocysteine + H2O = L-homocysteine + adenosine [RHEA:21708]
